sesamin biosynthesis

Organism: Zea mays Ki11
Source: MaizeGDB_E2P2_Ki11 E2P2 pathway table (computationally predicted pathway/genome database)

Identifier: PWY-5469
Pathway class: Lignan Biosynthesis
Linked pathways: (+)-pinoresinol -> matairesinol biosynthesis
Evidence in the reference record: computational

Summary (from the reference record of this pathway):
General background: (+)-Sesamin belongs to the furofuran group of lignans and is widespread among vascular plants. Sesamum indicum is broadly cultivated throughout the world because it contains high amounts of sesame oil in its seeds, a natural product which is highly valued because of its antioxidant properties. It has been found that these properties can be attributed to the furfuran lignans present in this oil such as piperitol, sesamin and sesamolin. There are many biological effects reported that connect to (+)-sesamin and derivatives thereof which are beneficial for humans from the viewpoint of health care. (+)-Sesamin was shown to provide protection against liver damage [PMID 12617602], decreased lipid peroxidation [PMID 14598914] as a result of elevating the concentration of vitamin E [PMID 11983822], and exhibited anti-inflammatory effects [PMID 10966903] and inhibition of vascular superoxide production [PMID 14646174]. About the pathway: All the lignans that are formed during the course of (+)-sesamin biosynthesis can be found in later phases of the seed development but not in leaves or early stages of seed development indicating a narrow window of corresponding biosynthetic activities [PMID 16785429]. The enzymatic activity successively converting (+)-pinoresinol to (+)-piperitol and (+)-sesamin has been identified in microsomes of Sesamum indicum seeds. The enzyme, a cytochrome P450-dependent monooxygenase (CYP81Q1) catalyzes the methylenedioxy bridge formation on different aromatic rings on both ends of (+)-pinoresinol, hence acting as a bifunctional protein [PMID 16785429]. The cloning of the gene and characterization of the enzyme provided insight into the mode of action and dismissed the previously proposed mechanism of two independently acting cytochrome P450's involved in those steps. Alternative routes that circumvent (+)-sesamin and form (+)-sesamolin via (+)-sesamolinol have been proposed but remain to be experimentally verified (Lewis et al. 1999 - Lewis99, Kato et al. 1998 - Kato98).

Reaction steps:
1. 4 coniferyl alcohol + dioxygen => 4 coniferyl alcohol radical + 2 H2O (EC 1.10.3.2; RXN-17351)
   enzyme: laccase, encoded by Zm00030ab012480, Zm00030ab014120, Zm00030ab114370, Zm00030ab115270, Zm00030ab127360, Zm00030ab147530, Zm00030ab147540, Zm00030ab147900, Zm00030ab147940, Zm00030ab147970, Zm00030ab148930, Zm00030ab165180, Zm00030ab166050, Zm00030ab169000, Zm00030ab195510, Zm00030ab196390, Zm00030ab256650, Zm00030ab290450, Zm00030ab299010, Zm00030ab312120, Zm00030ab312140, Zm00030ab341170, Zm00030ab370130, Zm00030ab370800, Zm00030ab411970, Zm00030ab420140, Zm00030ab433270
2. 2 coniferyl alcohol + hydrogen peroxide => 2 coniferyl alcohol radical + 2 H2O (EC 1.11.1.7; RXN-17352)
   enzyme: peroxidase, encoded by Zm00030ab001890, Zm00030ab004730, Zm00030ab010230, Zm00030ab010240, Zm00030ab010250, Zm00030ab010440, Zm00030ab017860, Zm00030ab017870, Zm00030ab017880, Zm00030ab017910, Zm00030ab020580, Zm00030ab021890, Zm00030ab024080, Zm00030ab025540, Zm00030ab025720, Zm00030ab036630, Zm00030ab043150, Zm00030ab043160, Zm00030ab047180, Zm00030ab058140, Zm00030ab058180, Zm00030ab067570, Zm00030ab067930, Zm00030ab075640, Zm00030ab075650, Zm00030ab075680, Zm00030ab075700, Zm00030ab075710, Zm00030ab080040, Zm00030ab082690, Zm00030ab088710, Zm00030ab095580, Zm00030ab102420, Zm00030ab109970, Zm00030ab109990, Zm00030ab110000, Zm00030ab111400, Zm00030ab111420, Zm00030ab118040, Zm00030ab128360, Zm00030ab128640, Zm00030ab129900, Zm00030ab129910, Zm00030ab129930, Zm00030ab131120, Zm00030ab131160, Zm00030ab138750, Zm00030ab140380, Zm00030ab140410, Zm00030ab150910, Zm00030ab157420, Zm00030ab168810, Zm00030ab181140, Zm00030ab195980, Zm00030ab196490, Zm00030ab201320, Zm00030ab206040, Zm00030ab208920, Zm00030ab215580, Zm00030ab223830, Zm00030ab225790, Zm00030ab226590, Zm00030ab227570, Zm00030ab227580, Zm00030ab227590, Zm00030ab227620, Zm00030ab240250, Zm00030ab240260, Zm00030ab240300, Zm00030ab240310, Zm00030ab242630, Zm00030ab249220, Zm00030ab253040, Zm00030ab255940, Zm00030ab262540, Zm00030ab265770, Zm00030ab276920, Zm00030ab281450, Zm00030ab281870, Zm00030ab282940, Zm00030ab282950, Zm00030ab292690, Zm00030ab292700, Zm00030ab299200, Zm00030ab299210, Zm00030ab299230, Zm00030ab299240, Zm00030ab313670, Zm00030ab315100, Zm00030ab317740, Zm00030ab317850, Zm00030ab324020, Zm00030ab328060, Zm00030ab330930, Zm00030ab330940, Zm00030ab330950, Zm00030ab330970, Zm00030ab330980, Zm00030ab332590, Zm00030ab332600, Zm00030ab332610, Zm00030ab332620, Zm00030ab334250, Zm00030ab335120, Zm00030ab335380, Zm00030ab335390, Zm00030ab340550, Zm00030ab342640, Zm00030ab344410, Zm00030ab347830, Zm00030ab349930, Zm00030ab351190, Zm00030ab352750, Zm00030ab357460, Zm00030ab357480, Zm00030ab358980, Zm00030ab384220, Zm00030ab384230, Zm00030ab385510, Zm00030ab386530, Zm00030ab386550, Zm00030ab386560, Zm00030ab392920, Zm00030ab392940, Zm00030ab395980, Zm00030ab397510, Zm00030ab401880, Zm00030ab405890, Zm00030ab414110, Zm00030ab415900, Zm00030ab421270, Zm00030ab421280, Zm00030ab421290, Zm00030ab421300, Zm00030ab421380, Zm00030ab421410, Zm00030ab421420, Zm00030ab421430, Zm00030ab426660, Zm00030ab429940, Zm00030ab435390, Zm00030ab438420, Zm00030ab438430
3. 2 coniferyl alcohol radical => (+)-pinoresinol (EC 1.10.3.-; RXN-8677)
   no enzyme is linked to this step in the database
   follows step 1
4. H+ + (+)-pinoresinol + NADPH + dioxygen => (+)-piperitol + NADP+ + 2 H2O (EC 1.14.13; RXN-8695)
   no enzyme is linked to this step in the database
5. H+ + (+)-piperitol + NADPH + dioxygen => (+)-sesamin + NADP+ + 2 H2O (EC 1.14.13; RXN-8696)
   no enzyme is linked to this step in the database
6. 2 (+)-sesamin + dioxygen => 2 (+)-sesamolin (EC 1; RXN-8705)
   no enzyme is linked to this step in the database
7. 2 (+)-piperitol + dioxygen => 2 (+)-sesamolinol (EC 1; RXN-8703)
   no enzyme is linked to this step in the database
   follows step 4
8. 2 (+)-sesamolinol + dioxygen => 2 (+)-sesamolin + 2 H2O (EC 1; RXN-8704)
   no enzyme is linked to this step in the database

Genes (170): Zm00030ab012480, Zm00030ab014120, Zm00030ab114370, Zm00030ab115270, Zm00030ab127360, Zm00030ab147530, Zm00030ab147540, Zm00030ab147900, Zm00030ab147940, Zm00030ab147970, Zm00030ab148930, Zm00030ab165180, Zm00030ab166050, Zm00030ab169000, Zm00030ab195510, Zm00030ab196390, Zm00030ab256650, Zm00030ab290450, Zm00030ab299010, Zm00030ab312120, Zm00030ab312140, Zm00030ab341170, Zm00030ab370130, Zm00030ab370800, Zm00030ab411970, Zm00030ab420140, Zm00030ab433270, Zm00030ab001890, Zm00030ab004730, Zm00030ab010230, Zm00030ab010240, Zm00030ab010250, Zm00030ab010440, Zm00030ab017860, Zm00030ab017870, Zm00030ab017880, Zm00030ab017910, Zm00030ab020580, Zm00030ab021890, Zm00030ab024080, Zm00030ab025540, Zm00030ab025720, Zm00030ab036630, Zm00030ab043150, Zm00030ab043160, Zm00030ab047180, Zm00030ab058140, Zm00030ab058180, Zm00030ab067570, Zm00030ab067930, Zm00030ab075640, Zm00030ab075650, Zm00030ab075680, Zm00030ab075700, Zm00030ab075710, Zm00030ab080040, Zm00030ab082690, Zm00030ab088710, Zm00030ab095580, Zm00030ab102420, Zm00030ab109970, Zm00030ab109990, Zm00030ab110000, Zm00030ab111400, Zm00030ab111420, Zm00030ab118040, Zm00030ab128360, Zm00030ab128640, Zm00030ab129900, Zm00030ab129910, Zm00030ab129930, Zm00030ab131120, Zm00030ab131160, Zm00030ab138750, Zm00030ab140380, Zm00030ab140410, Zm00030ab150910, Zm00030ab157420, Zm00030ab168810, Zm00030ab181140, Zm00030ab195980, Zm00030ab196490, Zm00030ab201320, Zm00030ab206040, Zm00030ab208920, Zm00030ab215580, Zm00030ab223830, Zm00030ab225790, Zm00030ab226590, Zm00030ab227570, Zm00030ab227580, Zm00030ab227590, Zm00030ab227620, Zm00030ab240250, Zm00030ab240260, Zm00030ab240300, Zm00030ab240310, Zm00030ab242630, Zm00030ab249220, Zm00030ab253040, Zm00030ab255940, Zm00030ab262540, Zm00030ab265770, Zm00030ab276920, Zm00030ab281450, Zm00030ab281870, Zm00030ab282940, Zm00030ab282950, Zm00030ab292690, Zm00030ab292700, Zm00030ab299200, Zm00030ab299210, Zm00030ab299230, Zm00030ab299240, Zm00030ab313670, Zm00030ab315100, Zm00030ab317740, Zm00030ab317850, Zm00030ab324020, Zm00030ab328060, Zm00030ab330930, Zm00030ab330940, Zm00030ab330950, Zm00030ab330970, Zm00030ab330980, Zm00030ab332590, Zm00030ab332600, Zm00030ab332610, Zm00030ab332620, Zm00030ab334250, Zm00030ab335120, Zm00030ab335380, Zm00030ab335390, Zm00030ab340550, Zm00030ab342640, Zm00030ab344410, Zm00030ab347830, Zm00030ab349930, Zm00030ab351190, Zm00030ab352750, Zm00030ab357460, Zm00030ab357480, Zm00030ab358980, Zm00030ab384220, Zm00030ab384230, Zm00030ab385510, Zm00030ab386530, Zm00030ab386550, Zm00030ab386560, Zm00030ab392920, Zm00030ab392940, Zm00030ab395980, Zm00030ab397510, Zm00030ab401880, Zm00030ab405890, Zm00030ab414110, Zm00030ab415900, Zm00030ab421270, Zm00030ab421280, Zm00030ab421290, Zm00030ab421300, Zm00030ab421380, Zm00030ab421410, Zm00030ab421420, Zm00030ab421430, Zm00030ab426660, Zm00030ab429940, Zm00030ab435390, Zm00030ab438420, Zm00030ab438430
